# Ribosome biogenesis in eukaryotes - Pseudomonas citronellolis
KEGG pathway pcq03008
Organism: Pseudomonas citronellolis (Prokaryotes > Bacteria > other Gammaproteobacteria > Pseudomonas)
Derived from the reference map by orthology, which does not show that the pathway is active here.
Class: Genetic Information Processing > Translation

[Genes]
- rnc (PcP3B5_49000): Ribonuclease 3 [K03685; EC 3.1.26.3]
- orn (PcP3B5_57090): Oligoribonuclease [K13288; EC 3.1.-.-]
- PcP3B5_51560: RIO1 family protein [K07178; EC 2.7.11.1]
